# Cytoskeleton organisation

Organism: Utricularia gibba
Source: MapMan bin assignment (PLAZA 5.0)

Cytoskeleton organisation > microtubular network (105):
unitig_0.g2303, unitig_60.g25451, unitig_747.g21838, unitig_88.g27717, unitig_37.g12012, unitig_46.g18305, unitig_0.g710, unitig_744.g24365, unitig_21.g20920, unitig_8.g3181, unitig_899.g15028, unitig_26.g9352, unitig_0.g1168, unitig_0.g1033, unitig_746.g26848, unitig_0.g1718, unitig_8.g4577, unitig_744.g24110, unitig_578.g15875, unitig_26.g9868, unitig_749.g13582, unitig_26.g9982, unitig_899.g14740, unitig_0.g525, unitig_26.g9154,
unitig_748.g8761, unitig_578.g15806, unitig_25.g30566, unitig_0.g2381, unitig_746.g26760, unitig_32.g10658, unitig_21.g20048, unitig_21.g20311, unitig_8.g4945, unitig_748.g8434, unitig_746.g26888, unitig_32.g10747, unitig_7.g29873, unitig_52.g17083, unitig_18.g30054, unitig_746.g26892, unitig_46.g18654, unitig_749.g13210, unitig_62.g23414, unitig_37.g13005, unitig_21.g20482, unitig_61.g26086, unitig_0.g2344, unitig_0.g969, unitig_699.g19560,
unitig_0.g724, unitig_21.g20020, unitig_26.g9051, unitig_749.g14367, unitig_62.g23768, unitig_8.g4301, unitig_92.g28217, unitig_22.g6167, unitig_21.g20719, unitig_8.g4810, unitig_749.g13445, unitig_747.g21701, unitig_0.g926, unitig_8.g3242, unitig_22.g6465, unitig_32.g11779, unitig_21.g21030, unitig_744.g24404, unitig_8.g4041, unitig_0.g2343, unitig_749.g14021, unitig_26.g10285, unitig_749.g14210, unitig_746.g26761, unitig_749.g13510,
unitig_21.g20613, unitig_0.g1717, unitig_899.g15428, unitig_52.g17472, unitig_736.g22336, unitig_749.g13662, unitig_748.g8415, unitig_46.g17914, unitig_748.g7037, unitig_748.g7226, unitig_0.g2593, unitig_748.g7256, unitig_899.g15486, unitig_61.g26200, unitig_37.g12142, unitig_21.g20019, unitig_88.g27713, unitig_22.g6621, unitig_26.g9705, unitig_37.g12354, unitig_21.g20312, unitig_52.g17359, unitig_578.g16256, unitig_26.g9320, unitig_8.g3247,
unitig_0.g528, unitig_27.g25319, unitig_26.g9559, unitig_578.g16765, unitig_21.g20027

Cytoskeleton organisation > microfilament network (106):
unitig_0.g1553 unitig_8.g3520 unitig_749.g13615 unitig_22.g5221 unitig_22.g5689 unitig_748.g7174 unitig_22.g6028 unitig_0.g1324 unitig_749.g13517 unitig_92.g28250 unitig_8.g3654 unitig_37.g12599 unitig_8.g3696 unitig_26.g9631 unitig_52.g17278 unitig_32.g11585 unitig_747.g22025 unitig_748.g7234 unitig_32.g10648 unitig_37.g12031 unitig_26.g10224 unitig_52.g17360 unitig_26.g9400 unitig_747.g21789 unitig_52.g16840
unitig_0.g580 unitig_749.g13551 unitig_62.g23739 unitig_26.g9408 unitig_736.g22610 unitig_52.g16867 unitig_26.g9065 unitig_747.g21648 unitig_749.g14156 unitig_0.g2537 unitig_88.g27658 unitig_736.g22260 unitig_85.g27401 unitig_0.g2380 unitig_26.g10151 unitig_0.g2543 unitig_0.g2568 unitig_46.g18441 unitig_749.g14028 unitig_736.g22439 unitig_0.g2790 unitig_48.g30289 unitig_21.g20683 unitig_62.g23529 unitig_749.g13559
unitig_26.g9498 unitig_8.g3718 unitig_22.g6926 unitig_60.g25547 unitig_33.g30212 unitig_60.g25696 unitig_0.g771 unitig_60.g25793 unitig_32.g11707 unitig_0.g149 unitig_748.g8271 unitig_8.g3933 unitig_8.g3366 unitig_46.g18363 unitig_37.g11986 unitig_26.g8965 unitig_52.g17716 unitig_22.g6355 unitig_0.g2674 unitig_32.g10882 unitig_22.g6483 unitig_578.g16486 unitig_88.g27663 unitig_699.g19678 unitig_8.g2937
unitig_26.g9655 unitig_37.g12780 unitig_37.g12264 unitig_48.g30291 unitig_26.g9930 unitig_0.g422 unitig_0.g224 unitig_899.g15639 unitig_899.g14894 unitig_746.g26890 unitig_748.g7446 unitig_736.g22461 unitig_22.g5249 unitig_32.g11170 unitig_46.g18374 unitig_37.g12857 unitig_8.g4991 unitig_748.g8270 unitig_748.g7214 unitig_749.g14075 unitig_26.g10331 unitig_699.g19569 unitig_899.g14587 unitig_748.g8077 unitig_22.g5174
unitig_8.g3568 unitig_749.g13621 unitig_22.g6040 unitig_744.g24173 unitig_52.g17533 unitig_748.g7177

Cytoskeleton organisation > actin and tubulin folding (22):
- unitig_32.g11469
- unitig_32.g11442
- unitig_699.g19553
- unitig_26.g9787
- unitig_699.g19994
- unitig_578.g16118
- unitig_52.g17389
- unitig_8.g3543
- unitig_32.g10983
- unitig_744.g24606
- unitig_747.g21816
- unitig_0.g99
- unitig_8.g3932
- unitig_22.g5795
- unitig_32.g10701
- unitig_749.g13821
- unitig_748.g8107
- unitig_899.g15071
- unitig_0.g1316
- unitig_22.g5528
- unitig_0.g2580
- unitig_0.g804

Cytoskeleton organisation > nuclear dynamics (21):
- unitig_0.g2821
- unitig_0.g494
- unitig_0.g981
- unitig_21.g20258
- unitig_22.g5336
- unitig_22.g5801
- unitig_22.g6546
- unitig_26.g8997
- unitig_26.g8998
- unitig_26.g9749
- unitig_52.g17630
- unitig_578.g16115
- unitig_699.g19902
- unitig_744.g24499
- unitig_747.g21903
- unitig_748.g7409
- unitig_749.g13793
- unitig_8.g3263
- unitig_8.g4903
- unitig_899.g15128
- unitig_899.g15643

Cytoskeleton organisation > plastid movement (19):
- unitig_0.g1717
- unitig_37.g12964
- unitig_749.g13844
- unitig_699.g19422
- unitig_60.g25598
- unitig_578.g16533
- unitig_46.g17923
- unitig_32.g11141
- unitig_749.g13833
- unitig_748.g7037
- unitig_22.g6548
- unitig_8.g3372
- unitig_85.g27253
- unitig_8.g4911
- unitig_899.g14515
- unitig_22.g6771
- unitig_37.g12374
- unitig_26.g10272
- unitig_0.g1718

Cytoskeleton organisation > cytoskeleton-plasma membrane-cell wall interface (4):
unitig_747.g21217, unitig_8.g4798, unitig_62.g23400, unitig_52.g17622

Cytoskeleton organisation > endoplasmic reticulum-cytoskeleton-plasma membrane interface (13):
unitig_0.g1306, unitig_11.g32405, unitig_22.g5249, unitig_26.g8889, unitig_31.g34043, unitig_61.g26413, unitig_61.g26414, unitig_748.g8572, unitig_750.g28394, unitig_76.g29079, unitig_8.g3718, unitig_8.g3829, unitig_8.g3832

Identifier: 20
Child terms with annotated genes: Cytoskeleton organisation > microtubular network (105); Cytoskeleton organisation > microfilament network (106); Cytoskeleton organisation > actin and tubulin folding (22); Cytoskeleton organisation > nuclear dynamics (21); Cytoskeleton organisation > plastid movement (19); Cytoskeleton organisation > cytoskeleton-plasma membrane-cell wall interface (4); Cytoskeleton organisation > endoplasmic reticulum-cytoskeleton-plasma membrane interface (13)
